Valine, leucine and isoleucine biosynthesis - Marinimicrobium sp. C6131
KEGG pathway mke00290
Organism: Marinimicrobium sp. C6131 (Prokaryotes > Bacteria > other Gammaproteobacteria > Marinimicrobium)
Genes are placed on KEGG's reference pathway by orthology. The organism may not use every step.
Class: Metabolism > Amino acid metabolism

[Valine/isoleucine biosynthesis, pyruvate => valine / 2-oxobutanoate => isoleucine (module M00019, complete in this genome)]
(1) Pyruvate => (S)-2-Acetolactate. (S)-2-Acetolactate + CO2 <=> 2 Pyruvate (R00226, EC 2.2.1.6). Catalysed by acetolactate synthase I/II/III large subunit: OOT55_01220; acetolactate synthase I/III small subunit: ilvN (OOT55_01225).
(2) (S)-2-Acetolactate <=> 3-Hydroxy-3-methyl-2-oxobutanoic acid (R05071, EC 1.1.1.86). Catalysed by ketol-acid reductoisomerase: ilvC (OOT55_01260).
(3) 3-Hydroxy-3-methyl-2-oxobutanoic acid <=> (R)-2,3-Dihydroxy-3-methylbutanoate. (R)-2,3-Dihydroxy-3-methylbutanoate + NADP+ <=> 3-Hydroxy-3-methyl-2-oxobutanoic acid + NADPH + H+ (R04440, EC 1.1.1.86). Catalysed by ketol-acid reductoisomerase: ilvC.
  Alternative to steps 2-3: (S)-2-Acetolactate => (R)-2,3-Dihydroxy-3-methylbutanoate. (R)-2,3-Dihydroxy-3-methylbutanoate + NADP+ <=> (S)-2-Acetolactate + NADPH + H+ (R04439, EC 1.1.1.86). Catalysed by ketol-acid reductoisomerase: ilvC.
(4) (R)-2,3-Dihydroxy-3-methylbutanoate => 3-Methyl-2-oxobutanoic acid. (R)-2,3-Dihydroxy-3-methylbutanoate <=> 3-Methyl-2-oxobutanoic acid + H2O (R04441, EC 4.2.1.9). Catalysed by dihydroxy-acid dehydratase: ilvD (OOT55_08390), ilvD (OOT55_11520).
(5) 3-Methyl-2-oxobutanoic acid => L-Valine. L-Valine + 2-Oxoglutarate <=> 3-Methyl-2-oxobutanoic acid + L-Glutamate (R01214, EC 2.6.1.42). Catalysed by branched-chain amino acid aminotransferase: OOT55_11485.
(6) New starting compound: 2-Oxobutanoate => (S)-2-Aceto-2-hydroxybutanoate. Pyruvate + 2-Oxobutanoate <=> (S)-2-Aceto-2-hydroxybutanoate + CO2 (R08648, EC 2.2.1.6). Catalysed by acetolactate synthase I/II/III large subunit: OOT55_01220; acetolactate synthase I/III small subunit: ilvN.
(7) (S)-2-Aceto-2-hydroxybutanoate <=> (R)-3-Hydroxy-3-methyl-2-oxopentanoate (R05069, EC 1.1.1.86). Catalysed by ketol-acid reductoisomerase: ilvC.
(8) (R)-3-Hydroxy-3-methyl-2-oxopentanoate <=> (R)-2,3-Dihydroxy-3-methylpentanoate. (R)-2,3-Dihydroxy-3-methylpentanoate + NADP+ <=> (R)-3-Hydroxy-3-methyl-2-oxopentanoate + NADPH + H+ (R05068, EC 1.1.1.86). Catalysed by ketol-acid reductoisomerase: ilvC.
(9) (R)-2,3-Dihydroxy-3-methylpentanoate => (S)-3-Methyl-2-oxopentanoic acid. (R)-2,3-Dihydroxy-3-methylpentanoate <=> (S)-3-Methyl-2-oxopentanoic acid + H2O (R05070, EC 4.2.1.9). Catalysed by dihydroxy-acid dehydratase: ilvD.
(10) (S)-3-Methyl-2-oxopentanoic acid => L-Isoleucine. L-Isoleucine + 2-Oxoglutarate <=> (S)-3-Methyl-2-oxopentanoic acid + L-Glutamate (R02199, EC 2.6.1.42). Catalysed by branched-chain amino acid aminotransferase: OOT55_11485.

[Leucine biosynthesis, 2-oxoisovalerate => 2-oxoisocaproate (module M00432, complete in this genome)]
(1) 3-Methyl-2-oxobutanoic acid + Acetyl-CoA => alpha-Isopropylmalate. alpha-Isopropylmalate + CoA <=> Acetyl-CoA + 3-Methyl-2-oxobutanoic acid + H2O (R01213, EC 2.3.3.13). Catalysed by 2-isopropylmalate synthase: leuA (OOT55_14020).
(2) alpha-Isopropylmalate <=> (2R,3S)-3-Isopropylmalate. alpha-Isopropylmalate <=> 2-Isopropylmaleate + H2O (R03968, EC 4.2.1.33). Catalysed by 3-isopropylmalate/(R)-2-methylmalate dehydratase large subunit: leuC (OOT55_06170); 3-isopropylmalate/(R)-2-methylmalate dehydratase small subunit: leuD (OOT55_06165). Then: (2R,3S)-3-Isopropylmalate <=> 2-Isopropylmaleate + H2O (R04001, EC 4.2.1.33). Catalysed by 3-isopropylmalate/(R)-2-methylmalate dehydratase large subunit: leuC; 3-isopropylmalate/(R)-2-methylmalate dehydratase small subunit: leuD.
(3) (2R,3S)-3-Isopropylmalate => 4-Methyl-2-oxopentanoate. (2R,3S)-3-Isopropylmalate + NAD+ <=> (2S)-2-Isopropyl-3-oxosuccinate + NADH + H+ (R04426, EC 1.1.1.85). Catalysed by 3-isopropylmalate dehydrogenase: leuB (OOT55_06160). Then: 4-Methyl-2-oxopentanoate + CO2 <=> (2S)-2-Isopropyl-3-oxosuccinate (R01652). Non-enzymatic.

[Isoleucine biosynthesis, pyruvate => 2-oxobutanoate (module M00535, partly present)]
(1) Pyruvate => (R)-2-Methylmalate. Reaction R07399. No gene is listed for this step.
(2) (R)-2-Methylmalate => 2-Methylmaleate. (R)-2-Methylmalate <=> 2-Methylmaleate + H2O (R03896, EC 4.2.1.35). Catalysed by 3-isopropylmalate/(R)-2-methylmalate dehydratase large subunit: leuC; 3-isopropylmalate/(R)-2-methylmalate dehydratase small subunit: leuD.
(3) 2-Methylmaleate => D-erythro-3-Methylmalate. 2-Methylmaleate + H2O <=> D-erythro-3-Methylmalate (R03898, EC 4.2.1.35). Catalysed by 3-isopropylmalate/(R)-2-methylmalate dehydratase large subunit: leuC; 3-isopropylmalate/(R)-2-methylmalate dehydratase small subunit: leuD.
(4) D-erythro-3-Methylmalate => 2-Oxobutanoate. 2-Oxobutanoate + CO2 + NADH + H+ <=> D-erythro-3-Methylmalate + NAD+ (R00994, EC 1.1.1.85). Catalysed by 3-isopropylmalate dehydrogenase: leuB.

[Further reactions]
  L-Threonine => 2-Oxobutanoate. L-Threonine <=> 2-Oxobutanoate + Ammonia (R00996, EC 4.3.1.19). Catalysed by threonine dehydratase: ilvA (OOT55_14965).
  3-Methyl-2-oxobutanoic acid <=> L-Valine. L-Valine + Pyruvate <=> 3-Methyl-2-oxobutanoic acid + L-Alanine (R01215, EC 2.6.1.66). Catalysed by valine--pyruvate aminotransferase: OOT55_07470; alanine-synthesizing transaminase: OOT55_07605.
  L-Leucine <=> 4-Methyl-2-oxopentanoate. L-Leucine + 2-Oxoglutarate <=> 4-Methyl-2-oxopentanoate + L-Glutamate (R01090, EC 2.6.1.42). Catalysed by branched-chain amino acid aminotransferase: OOT55_11485.

[Modules complete in this genome]
  Valine/isoleucine biosynthesis, pyruvate => valine / 2-oxobutanoate => isoleucine (M00019)
  Isoleucine biosynthesis, threonine => 2-oxobutanoate => isoleucine (M00570)
  Leucine biosynthesis, 2-oxoisovalerate => 2-oxoisocaproate (M00432)
